Organism: Bifidobacterium scaligerum. Proteins placed by automatic annotation (unreviewed entries).

Sub-pathway: xanthine from guanine
Step 1 of 1: guanine deaminase (EC 3.5.4.3). Genes: guaD (CUU80_04570, A0A2M9HR62)
  guanine + H2O + H(+) = xanthine + NH4(+) [RHEA:14665]

Pathway: guanine degradation (purine metabolism) in Bifidobacterium scaligerum.
